# Glycerolipid metabolism - Actinoplanes oblitus
KEGG pathway aou00561
Organism: Actinoplanes oblitus (Prokaryotes > Bacteria > Actinomycetota > Actinoplanes)
Derived from the reference map by orthology, which does not show that the pathway is active here.
Class: Metabolism > Lipid metabolism

Reactions:
  sn-Glycerol 3-phosphate => 1-Acyl-sn-glycerol 3-phosphate. sn-Glycerol 3-phosphate + Acyl-CoA <=> 1-Acyl-sn-glycerol 3-phosphate + CoA (R00851, EC 2.3.1.15). Catalysed by glycerol-3-phosphate O-acyltransferase: ACTOB_004917.
  1-Acyl-sn-glycerol 3-phosphate => Phosphatidate. Phosphatidate + CoA <=> 1-Acyl-sn-glycerol 3-phosphate + Acyl-CoA (R02241, EC 2.3.1.51). Catalysed by 1-acyl-sn-glycerol-3-phosphate acyltransferase: ACTOB_001205, ACTOB_001646, ACTOB_003480, ACTOB_006725.
  1,2-Diacyl-sn-glycerol => Triacylglycerol. Triacylglycerol + CoA <=> 1,2-Diacyl-sn-glycerol + Acyl-CoA (R02251, EC 2.3.1.20). Catalysed by wax synthase / diacylglycerol O-acyltransferase: ACTOB_004919.
  sn-Glycerol 3-phosphate => Glycerol. sn-Glycerol 3-phosphate + H2O <=> Glycerol + Orthophosphate (R00841, EC 3.1.3.21). Catalysed by glycerol-1-phosphatase: ACTOB_006627.
  Glycerol => sn-Glycerol 3-phosphate. ATP + Glycerol <=> ADP + sn-Glycerol 3-phosphate (R00847, EC 2.7.1.30). Catalysed by glycerol kinase: glpK (ACTOB_006211), glpK (ACTOB_006214).
  1,2-Diacyl-sn-glycerol => Phosphatidate. ATP + 1,2-Diacyl-sn-glycerol <=> ADP + Phosphatidate (R02240, EC 2.7.1.107). Catalysed by diacylglycerol kinase (ATP): ACTOB_005763.
  Digalactosyl-diacylglycerol => 1,2-Diacyl-3-beta-D-galactosyl-sn-glycerol. Digalactosyl-diacylglycerol + H2O <=> 1,2-Diacyl-3-beta-D-galactosyl-sn-glycerol + D-Galactose (R04470, EC 3.2.1.22). Catalysed by alpha-galactosidase: ACTOB_002758, ACTOB_004236, ACTOB_007013.
  Glycerone => Glycerone phosphate. Phosphoenolpyruvate + Glycerone <=> Pyruvate + Glycerone phosphate (R01012, EC 2.7.1.121). Catalysed by phosphoenolpyruvate---glycerone phosphotransferase subunit DhaK: dhaK (ACTOB_006063); phosphoenolpyruvate---glycerone phosphotransferase subunit DhaL: dhaL (ACTOB_006062).
  D-Glyceraldehyde <=> D-Glycerate. D-Glyceraldehyde + NAD+ + H2O <=> D-Glycerate + NADH + H+ (R01752, EC 1.2.1.3). Catalysed by aldehyde dehydrogenase (NAD+): ACTOB_004188, ACTOB_008008, ACTOB_008091.
  D-Glycerate => 2-Phospho-D-glycerate. D-Glycerate + ATP <=> 2-Phospho-D-glycerate + ADP (R08572, EC 2.7.1.165). Catalysed by glycerate 2-kinase: ACTOB_001607.
  Glycerol <=> D-Glyceraldehyde. Glycerol + NADP+ <=> D-Glyceraldehyde + NADPH + H+ (R01041, EC 1.1.1.2). Catalysed by alcohol dehydrogenase (NADP+): ACTOB_003383.
  Acyl-[acyl-carrier protein] => Acyl phosphate. Acyl-[acyl-carrier protein] + Orthophosphate <=> Acyl phosphate + Acyl-carrier protein (R12240, EC 2.3.1.274). Catalysed by phosphate acyltransferase: ACTOB_007599.

Compounds on the reference map, across all species:
UDP-glucose; Acyl-CoA; sn-Glycerol 3-phosphate; D-Glucose 1-phosphate; Glycerone phosphate; Glycerol; Fatty acid; Acyl-[acyl-carrier protein]; Glycerone; 3-Phospho-D-glycerate; D-Glycerate; Phosphatidate; Triacylglycerol; D-Glyceraldehyde; 2-Phospho-D-glycerate; 1,2-Diacyl-sn-glycerol; 1-Acyl-sn-glycerol 3-phosphate; 3-Hydroxypropanal; 1-Acylglycerol; Acyl phosphate; Propane-1,3-diol; 1,2-Diacyl-3-beta-D-galactosyl-sn-glycerol; 3-D-Glucosyl-1,2-diacylglycerol; 2-Acyl-3-O-(beta-D-galactosyl)-sn-glycerol; 1,2-Diacyl-3-[3-(alpha-D-N-acetylneuraminyl)-beta-D-galactosyl]-sn-glycerol; 3-beta-D-Galactosyl-sn-glycerol; Digalactosyl-diacylglycerol; Acyl1-monogalactosyl-diacylglycerol; Diglucosyldiacylglycerol; Glycerophosphoglycoglycerolipid; Lipoteichoic acid; 1,2-Diacyl-3-alpha-D-glucosyl-sn-glycerol; alpha-Kojibiosyldiacylglycerol; UDP-6-sulfoquinovose; Sulfoquinovosyldiacylglycerol; Glycerophosphoglycoglycerolipid; Lipoteichoic acid; 1,2-Diacyl-3-O-[beta-D-galactosyl-(1->6)-beta-D-galactosyl]-sn-glycerol

Related pathways:
  Glycolysis / Gluconeogenesis; Fatty acid degradation; Glycerophospholipid metabolism
